A KEGG organism pathway
Organism: Shewanella psychrotolerans (Prokaryotes > Bacteria > other Gammaproteobacteria > Shewanella)
Derived from the reference map by orthology, which does not show that the pathway is active here.
Only part of this genome's gene assignments is listed here.

[Reactions]
- D-Glucose 1-phosphate => dTDP-glucose. dTTP + D-Glucose 1-phosphate <=> Diphosphate + dTDP-glucose (R02328, EC 2.7.7.24). Catalysed by glucose-1-phosphate thymidylyltransferase: rfbA (K0I62_12685).
- dTDP-glucose => dTDP-4-oxo-6-deoxy-D-glucose. dTDP-glucose <=> dTDP-4-oxo-6-deoxy-D-glucose + H2O (R06513, EC 4.2.1.46). Catalysed by dTDP-glucose 4,6-dehydratase: rfbB (K0I62_18435).

This pathway is Acarbose and validamycin biosynthesis - Shewanella psychrotolerans.
KEGG pathway spsj00525
Class: Metabolism > Biosynthesis of other secondary metabolites
